Target: Cep290
Organism: Rattus norvegicus (translated from human by orthology)
Identifier: A0A0G2K929

Regulation collected from pathway and interaction resources:
Cntrl inhibits Cep290 [SIGNOR, Wang; PMID 18694559]
Tctn1 acts on Cep290 [Cellinker; PMID 21725307]
Binding partners, no direction known: A0A8I6B409 [HINT, IntAct; PMID 18694559, 23446637, 33961781, 35271311]; A6I8I5 [HINT, IntAct, Wang; PMID 18694559, 21620453, 22441691, 24421332, 26638075]; A6IXV7 [HINT, Wang; PMID 21620453, 22441691, 24421332, 26638075]; Calm1 [HINT, IntAct; PMID 18694559, 23446637, 33961781, 35271311]; Calm2 [HINT, IntAct; PMID 18694559, 23446637, 33961781, 35271311]; Calm2-ps2 [HINT, IntAct; PMID 18694559, 23446637, 33961781, 35271311]; Cep131 [HINT, IntAct, Wang; PMID 24816561, 26638075]; Cep162 [HINT, IntAct; PMID 23644468, 26638075]; Cep43 [HINT, Wang; PMID 26496610, 26638075]; Iqcb1 [HINT, IntAct; PMID 18723859, 21565611, 23446637, 25552655, 26638075, 33961781]; Pcm1 [HINT, IntAct, Wang; PMID 24421332, 26638075, 18772192]; Pcnt [HINT, Wang; PMID 18694559, 26638075]